EMBL GEMs Pseudooctadecabacter jejudonensis CECT 8397: Aromatic Compound degradation
Organism: Pseudooctadecabacter jejudonensis CECT 8397
5 reactions.
The model file names no subsystems; reactions are grouped by the subsystem or pathway that their identifiers have in BiGG, VMH, KEGG or MetaCyc, so a group may be only a fragment of its pathway.

1. Benzylsuccinyl-CoA dehydrogenase
   Flavin adenine dinucleotide reduced + E-Phenylitaconyl-CoA → Flavin adenine dinucleotide oxidized + Benzylsuccinyl-CoA  (cytosol)

2. Benzylsuccinate CoA-transferase, EC 2.8.3.15
   Succinyl-CoA + Benzylsuccinate ⇌ Succinate + Benzylsuccinyl-CoA  (cytosol)

3. Benzylsuccinate synthase, EC 4.1.99.11
   Fumarate + Toluene ⇌ Benzylsuccinate  (cytosol)

4. Phenylitaconyl-CoA hydratase, EC 4.2.1.-
   H2O + E-Phenylitaconyl-CoA ⇌ (Hydroxymethylphenyl)succinyl-CoA  (cytosol)

5. 2-[hydroxy(phenyl)methyl]-succinyl-CoA dehydrogenase
   Nicotinamide adenine dinucleotide + (Hydroxymethylphenyl)succinyl-CoA ⇌ H+ + Nicotinamide adenine dinucleotide - reduced + O-Succinylbenzoyl-CoA  (cytosol)